MapMan bin: Vesicle trafficking > post-Golgi trafficking > clathrin coated vesicle (CCV) machinery > clathrin triskelion structure > heavy chain
Species: Zostera marina
Database: MapMan bin assignment (PLAZA 5.0)
Identifier: 22.3.1.1.1
Parent bin: Vesicle trafficking > post-Golgi trafficking > clathrin coated vesicle (CCV) machinery > clathrin triskelion structure

Genes assigned to this bin (3):
- Zosma02g07230
- Zosma02g21680
- Zosma03g13790
